# Folate biosynthesis - Candidatus Kaiserbacteria bacterium NC_groundwater_79_Ag_B-0.1um_58_26
KEGG pathway kbn00790
Organism: Candidatus Kaiserbacteria bacterium NC_groundwater_79_Ag_B-0.1um_58_26 (Prokaryotes > Bacteria > Bacteria incertae sedis > Bacteria candidate phyla)
Genes are placed on KEGG's reference pathway by orthology. The organism may not use every step.
Class: Metabolism > Metabolism of cofactors and vitamins

Reactions
* Dihydrofolate <=> Tetrahydrofolate. Tetrahydrofolate + NAD+ <=> Dihydrofolate + NADH + H+ (R00936, EC 1.5.1.3). Catalysed by dihydrofolate reductase: HYS26_02390.
* Dihydrofolate <=> Tetrahydrofolate. Tetrahydrofolate + NADP+ <=> Dihydrofolate + NADPH + H+ (R00939, EC 1.5.1.3). Catalysed by dihydrofolate reductase: HYS26_02390.
* Dihydrofolate <=> Folate. Dihydrofolate + NAD+ <=> Folate + NADH + H+ (R02235, EC 1.5.1.3). Catalysed by dihydrofolate reductase: HYS26_02390.
* Folate => Tetrahydrofolate. Tetrahydrofolate + 2 NAD+ <=> Folate + 2 NADH + 2 H+ (R00937, EC 1.5.1.3). Catalysed by dihydrofolate reductase: HYS26_02390.
* Folate => Tetrahydrofolate. Tetrahydrofolate + 2 NADP+ <=> Folate + 2 NADPH + 2 H+ (R00940, EC 1.5.1.3). Catalysed by dihydrofolate reductase: HYS26_02390.
* Dihydrofolate <=> Folate. Dihydrofolate + NADP+ <=> Folate + NADPH + H+ (R02236, EC 1.5.1.3). Catalysed by dihydrofolate reductase: HYS26_02390.
* 4a-Hydroxytetrahydrobiopterin => Dihydrobiopterin. 4a-Hydroxytetrahydrobiopterin <=> Dihydrobiopterin + H2O (R04734, EC 4.2.1.96). Catalysed by 4a-hydroxytetrahydrobiopterin dehydratase: HYS26_01515.
* 7,8-Dihydrobiopterin => Tetrahydrobiopterin. Tetrahydrobiopterin + NADP+ <=> 7,8-Dihydrobiopterin + NADPH + H+ (R11765, EC 1.5.1.3). Catalysed by dihydrofolate reductase: HYS26_02390.
